# Nucleocytoplasmic transport - Culicoides brevitarsis
KEGG pathway cbri03013
Organism: Culicoides brevitarsis (Eukaryotes > Animals > Insects > Diptera)
Projected from a reference pathway through KEGG orthologs, so not all of it need apply to this organism.
Class: Genetic Information Processing > Translation

The exchange of molecules between the nucleus and cytoplasm is mediated through nuclear pore complexes (NPCs) embedded in the nuclear envelope. The NPC is composed of highly conserved, distinct structural modules: the inner pore ring, the cytoplasmic and nuclear rings as well as the cytoplasmic filaments and the nuclear basket. Nuclear transport receptors (e.g. importins and exportins) mediate translocation of cargos through the NPC. Cargo proteins harbouring a nuclear export signal (NES) bind to exportins and Ran-GTP to form an export complex in the nucleoplasm. Nuclear export of bulk mRNA is provided by the non-karyopherin transport proteins TAP-p15 in a Ran-GTP-independent manner. Several EJC factors are known to function in mRNA export.

Genes:
134833274: aladin-like [K14320]
134833209: uncharacterized protein LOC134833209 [K14321]
Gle1 (134826976): mRNA export factor Gle1 [K18723]
Dbp80 (134834175): DEAD-box helicase Dbp80 isoform X1 [K18655; EC 5.6.2.7]
Rae1 (134836918): protein Rae1 [K14298]
Nup98-96 (134835559): LOW QUALITY PROTEIN: nuclear pore complex protein Nup98-Nup96 [K14297]
Nup214 (134832092): nuclear pore complex protein Nup214 [K14317]
mbo (134828741): nuclear pore complex protein Nup88 [K14318]
134837620: E3 SUMO-protein ligase RanBP2-like [K12172; EC 2.3.2.-]
RanGAP (134827678): LOW QUALITY PROTEIN: ran GTPase-activating protein [K14319]
lwr (134833362): SUMO-conjugating enzyme UBC9-B [K10577]
Sumo (134829034): small ubiquitin-related modifier 3 [K12160]
Nup160 (134827766): nuclear pore complex protein Nup160 homolog [K14303]
Nup75 (134828753): nuclear pore complex protein Nup75 [K14304]
Sec13 (134833477): protein SEC13 homolog [K14004]
Nup107 (134832429): nuclear pore complex protein Nup107 [K14301]
Nup133 (134831514): nuclear pore complex protein Nup133 [K14300]
Nup44A (134832590): nucleoporin seh1 [K14299]
Nup43 (134833779): nucleoporin Nup43 [K14305]
Nup37 (134827104): nucleoporin Nup37 [K14302]
134835024: LOW QUALITY PROTEIN: protein ELYS homolog [K25129]
Nup62 (134833721): nuclear pore glycoprotein p62 [K14306]
Nup58 (134833093): nuclear pore complex protein Nup58 [K14307]
Nup54 (134835625): probable nucleoporin Nup54 [K14308]
Nup205 (134834026): nuclear pore complex protein Nup205 [K14310]
Nup188 (134832824): nucleoporin Nup188 [K14311]
Nup154 (134832589): nuclear pore complex protein Nup154 [K14312]
134834555: nuclear pore complex protein Nup93-1-like [K14309]
Nup35 (134836934): nucleoporin Nup35 [K14313]
Ndc1 (134832890): nucleoporin Ndc1 [K14315]
Gp210 (134832839): nuclear pore membrane glycoprotein 210 isoform X1 [K14314]
Kr-h2 (134829624): Krueppel homolog 2 [K20724]
Mgtor (134828210): nucleoprotein TPR [K09291]
Nup50 (134834196): nuclear pore complex protein Nup50 [K14295]
Nup153 (134835719): nuclear pore complex protein Nup153 isoform X1 [K14296]
Pen (134835856): importin subunit alpha [K15043]
Kap-alpha3 (134827413): importin subunit alpha-3 [K23583]
Kap-alpha1 (134835787): importin subunit alpha-7 [K15042]
Fs(2)Ket (134832782): importin subunit beta [K14293]
Tnpo (134829556): transportin-1 [K18752]
Tnpo-SR (134831184): transportin-3 [K15436]
134832847: importin-4-like [K20221]
Karybeta3 (134829923): importin-5 [K20222]
msk (134829707): importin-7 [K20223]
Ipo9 (134834112): importin-9 [K20224]
Impbeta11 (134827108): importin-11 [K25201]
cdm (134834039): importin-13 [K25202]
Snup (134831434): snurportin-1 [K13151]
emb (134832608): exportin-1 [K14290]
Cse1 (134827709): exportin-2 [K18423]
134832906: exportin-4-like [K25203]
Ranbp21 (134827102): exportin-5 isoform X1 [K14289]
ebo (134835900): exportin-6-A [K25204]
Ranbp16 (134833243): ran-binding protein 16 [K18460]
Ran (134832762): GTP-binding nuclear protein Ran [K07936]
134828110: elongation factor 1-alpha 2 [K03231]
134830334: elongation factor 1-alpha [K03231]
Phax (134830574): phosphorylated adapter RNA export protein [K14291]
Cbp80 (134827600): nuclear cap-binding protein subunit 1 [K12882]
Cbp20 (134830266): nuclear cap-binding protein subunit 2 [K12883]
Nmd3 (134835952): 60S ribosomal export protein NMD3 [K07562]
tsu (134829968): RNA-binding protein 8A [K12876]
mago (134830207): protein mago nashi [K12877]
134834431: eukaryotic initiation factor 4A-III [K13025; EC 5.6.2.7]
Bin1 (134838287): histone deacetylase complex subunit SAP18 [K14324]
RnpS1 (134827188): RNA-binding protein with serine-rich domain 1 [K14325]
Pnn (134830943): pinin [K13114]
Ref1 (134830331): THO complex subunit 4 [K12881]
Upf1 (134832837): regulator of nonsense transcripts 1 homolog [K14326; EC 5.6.2.5, 5.6.2.3]
Upf2 (134831206): regulator of nonsense transcripts 2 [K14327]
134836994: regulator of nonsense transcripts 3B-like [K14328]
134831782: nuclear RNA export factor 1-like [K14284]
nxf2 (134831969): nuclear RNA export factor 2 [K14284]
Nxt1 (134838150): NTF2-related export protein [K14285]
134832365: ATP-dependent RNA helicase WM6 [K12812; EC 5.6.2.7]
134832462: ATP-dependent RNA helicase WM6 [K12812; EC 5.6.2.7]
134831050: partner of Y14 and mago-like [K14294]
Hpr1 (134836816): THO complex subunit 1 [K12878]
tho2 (134836800): THO complex subunit 2 [K12879]
thoc5 (134836556): THO complex subunit 5 homolog [K13174]
thoc6 (134831176): THO complex subunit 6 [K13175]
thoc7 (134838256): THO complex subunit 7 homolog [K13176]
tex (134836094): THO complex subunit 3 [K12880]
